Folate transport and metabolism - Hyphococcus formosus
KEGG pathway hfo04981
Organism: Hyphococcus formosus (Prokaryotes > Bacteria > Alphaproteobacteria > Hyphococcus)
Derived from the reference map by orthology, which does not show that the pathway is active here.
Only part of this genome's gene assignments is listed here.
Class: Organismal Systems > Digestive system

[Genes]
* metH (ABFZ83_14405): 5-methyltetrahydrofolate--homocysteine methyltransferase [K00548; EC 2.1.1.13]
* glyA (ABFZ83_06795): glycine hydroxymethyltransferase [K00600; EC 2.1.2.1]
